A KEGG organism pathway
Organism: Saccharomyces eubayanus (Eukaryotes > Fungi > Ascomycetes > Saccharomycetes)
Projected from a reference pathway through KEGG orthologs, so not all of it need apply to this organism.

Reactions:
  D-Glucuronate <=> L-Gulonate. L-Gulonate + NADP+ <=> D-Glucuronate + NADPH + H+ (R01481, EC 1.1.1.2). Catalysed by alcohol dehydrogenase (NADP+): DI49_4407.
  Xylitol <=> D-Xylulose. Xylitol + NAD+ <=> D-Xylulose + NADH + H+ (R01896, EC 1.1.1.14, 1.1.1.9). Catalysed by L-iditol 2-dehydrogenase: DI49_3165; D-xylulose reductase: DI49_3597.
  D-Xylulose <=> D-Xylulose 5-phosphate. ATP + D-Xylulose <=> ADP + D-Xylulose 5-phosphate (R01639, EC 2.7.1.17). Catalysed by xylulokinase: DI49_2161.
  Pectate => Digalacturonate. Pectate + H2O <=> Digalacturonate + Pectate (R02360, EC 3.2.1.15). Catalysed by polygalacturonase: DI49_1720, DI49_3161, DI49_4801.
  D-Glucose 1-phosphate => UDP-glucose. UTP + D-Glucose 1-phosphate <=> Diphosphate + UDP-glucose (R00289, EC 2.7.7.9). Catalysed by UTP--glucose-1-phosphate uridylyltransferase: DI49_3335, DI49_4836.
  Xylitol <=> D-Xylose. Xylitol + NADP+ <=> D-Xylose + NADPH + H+ (R01431, EC 1.1.1.307, 1.1.1.431). Catalysed by D-xylose reductase: DI49_2509.
  D-Xylose => Xylitol. Xylitol + NAD+ <=> D-Xylose + NADH + H+ (R09477, EC 1.1.1.307, 1.1.1.430). Catalysed by D-xylose reductase: DI49_2509.
  Pectate => D-Galacturonate. Pectate + H2O <=> D-Galacturonate + Pectate (R01982, EC 3.2.1.15). Catalysed by polygalacturonase: DI49_1720, DI49_3161, DI49_4801.
  D-Ribulose 5-phosphate <=> D-Xylulose 5-phosphate (R01529, EC 5.1.3.1). Catalysed by ribulose-phosphate 3-epimerase: DI49_2901.

Name of this pathway: Pentose and glucuronate interconversions - Saccharomyces eubayanus
KEGG pathway seub00040
Class: Metabolism > Carbohydrate metabolism
